D-gluconate degradation in Phocoena sinus

Class: Carbohydrate acid metabolism. Proteins placed by automatic annotation (unreviewed entries).

Member: gluconokinase (EC 2.7.1.12). Genes: IDNK (A0A8C9AWW0)
  D-gluconate + ATP = 6-phospho-D-gluconate + ADP + H(+) [RHEA:19433]
